Organism: Enterococcus canis. Proteins placed by automatic annotation (unreviewed entries).

Other members. Genes: lspA (RU97_GL000742, A0A1L8RH99)

Pathway: lipoprotein biosynthesis (signal peptide cleavage) (protein modification) in Enterococcus canis.
